L-valine biosynthesis in Oenococcus oeni PSU-1

Class: Amino-acid biosynthesis. Proteins placed by automatic annotation (unreviewed entries).

Sub-pathway: L-valine from pyruvate
Step 4 of 4: branched-chain-amino-acid transaminase (EC 2.6.1.42). Genes: OEOE_1296 (Q04EF4)
  L-valine + 2-oxoglutarate = 3-methyl-2-oxobutanoate + L-glutamate [RHEA:24813]
  L-isoleucine + 2-oxoglutarate = (S)-3-methyl-2-oxopentanoate + L-glutamate [RHEA:24801]
  L-leucine + 2-oxoglutarate = 4-methyl-2-oxopentanoate + L-glutamate [RHEA:18321]
